A KEGG organism pathway
Organism: Borrelia afzelii (FLI) (Prokaryotes > Bacteria > Spirochaetota > Borreliella)
Genes are placed on KEGG's reference pathway by orthology. The organism may not use every step.

## Reaction sequence 1
1. Acetyl-CoA <=> Acetyl phosphate. Acetyl-CoA + Orthophosphate <=> CoA + Acetyl phosphate (R00230, EC 2.3.1.8). Catalysed by phosphate acetyltransferase: pta (BAPKO_0620).
2. Acetyl phosphate <=> Acetate. ATP + Acetate <=> ADP + Acetyl phosphate (R00315, EC 2.7.2.1). Catalysed by acetate kinase: ackA (BAPKO_0662).

## Further reactions
* Acetoacetyl-CoA => Acetyl-CoA. 2 Acetyl-CoA <=> CoA + Acetoacetyl-CoA (R00238, EC 2.3.1.9). Catalysed by acetyl-CoA C-acetyltransferase: fadA (BAPKO_0110).
* 10-Formyltetrahydrofolate => 5,10-Methenyltetrahydrofolate. 5,10-Methenyltetrahydrofolate + H2O <=> 10-Formyltetrahydrofolate + H+ (R01655, EC 3.5.4.9). Catalysed by methylenetetrahydrofolate dehydrogenase (NADP+) / methenyltetrahydrofolate cyclohydrolase: folD (BAPKO_0025).
* 5,10-Methenyltetrahydrofolate => 5,10-Methylenetetrahydrofolate. 5,10-Methylenetetrahydrofolate + NADP+ <=> 5,10-Methenyltetrahydrofolate + NADPH (R01220, EC 1.5.1.5). Catalysed by methylenetetrahydrofolate dehydrogenase (NADP+) / methenyltetrahydrofolate cyclohydrolase: folD.

The pathway described above: Carbon fixation pathways in prokaryotes - Borrelia afzelii (FLI)
KEGG pathway baf00720
Class: Metabolism > Energy metabolism

Carbon fixation is an important pathway for autotrophs living in various environments. Plants and cyanobacteria fix CO2 as organic compounds using solar energy mainly by the reductive pentose phosphate cycle (also called Calvin cycle, Calvin-Benson cycle, or Calvin-Benson-Bassham cycle). There are, at least, five additional carbon fixation pathways known to exist in autotrophic bacteria and archaea, which differ in reducing compounds, energy source, and oxygen sensitivity of enzymes. (i) The reductive citric acid cycle (Arnon-Buchanan cycle) is found in microaerophiles and anaerobes, such as green sulfur bacteria. In one complete turn of this cycle, four molecules of CO2 are fixed by the enzymes that are sensitive to oxygen, resulting in the production of one molecule of oxaloacetate, which is itself an intermediate of the cycle. (ii) The reductive acetyl-CoA pathway (Wood-Ljungdahl pathway) is found in strictly anaerobic bacteria and archaea (Proteobacteria, Planctomycetes, Spirochaetes, and Euryarchaeota), some of which are methane-forming. A bifunctional enzyme, carbon monoxide dehydrogenase/acetyl-CoA synthase, catalyzes the reactions from CO2 to CO and from CO2 to a methyl group, and then to generate acetyl-CoA. (iii) The 3-hydroxypropionate bicycle is found in some green non-sulphur bacteria of the family Chloroflexaceae. In one complete turn of this bicycle, three molecules of bicarbonate are converted into one molecule of pyruvate. In addition, this bicycle provides the secondary benefit of useful intermediates for biosynthesis: acetyl-CoA, glyoxylate, and succinyl-CoA. (iv) The hydroxypropionate-hydroxybutyrate cycle is found in aerobic Crenarchaeota, Acidianus, Metallosphaera, and Sulfolobales. Some of the intermediates and the carboxylation reactions are the same as in the 3-hydroxypropionate bicycle. One complete turn of this cycle generates two molecules of acetyl-CoA, one of which is reutilized in the the cycle and the other is removed for cell material biosynthesis. (v) The dicarboxylate-hydroxybutyrate cycle was named after its intermediates: succinate (a kind of dicarboxylate) and hydroxybutyrate. This cycle has been found only in Ignicoccus hospitals, a strictly anaerobic hyperthermophilic archaea. Recent genome study suggests that this cycle may exist in Desulfurococcales (to which Ignicoccus belongs) and Thermoproteales (a taxon close to the origin of archaea). The first half of the cycle, from acetyl-CoA to succinate-CoA, corresponds to the reductive citric acid cycle and the latter half of the cycle, from succinate-CoA to two molecules of acetyl-CoA, corresponds to the hydroxypropionate-hydroxybutyrate cycle.

## Modules complete in this genome
* Phosphate acetyltransferase-acetate kinase pathway, acetyl-CoA => acetate (M00579)
